Cellular respiration > oxidative phosphorylation > NADH dehydrogenase complex
Coffea canephora, MapMan bin assignment (PLAZA 5.0)

Identifier: 2.4.1
Parent bin: Cellular respiration > oxidative phosphorylation
Child terms with annotated genes: Cellular respiration > oxidative phosphorylation > NADH dehydrogenase complex > module N (electron input) (3); Cellular respiration > oxidative phosphorylation > NADH dehydrogenase complex > module Q (electron output) (3); Cellular respiration > oxidative phosphorylation > NADH dehydrogenase complex > non-core modules (35); Cellular respiration > oxidative phosphorylation > NADH dehydrogenase complex > assembly (1)

Cellular respiration > oxidative phosphorylation > NADH dehydrogenase complex > module N (electron input) (3):
Cc01_g18870, Cc07_g13220, Cc11_g16710

Cellular respiration > oxidative phosphorylation > NADH dehydrogenase complex > module Q (electron output) (3):
- Cc04_g02140
- Cc02_g25830
- Cc08_g10410

Cellular respiration > oxidative phosphorylation > NADH dehydrogenase complex > non-core modules (35):
Cc07_g09790, Cc01_g17740, Cc00_g09360, Cc11_g05010, Cc06_g16440, Cc02_g16910, Cc11_g16890, Cc07_g21240, Cc05_g14690, Cc07_g04290, Cc05_g03600, Cc07_g07160, Cc02_g00280, Cc01_g12390, Cc01_g09040, Cc08_g12730, Cc00_g02540, Cc04_g09910, Cc02_g39560, Cc10_g00830, Cc03_g02560, Cc07_g07140, Cc06_g00200, Cc09_g04680, Cc04_g11150,
Cc00_g00480, Cc02_g03110, Cc08_g11670, Cc02_g00330, Cc04_g07140, Cc10_g02640, Cc07_g13470, Cc02_g02230, Cc09_g07100, Cc00_g04100

Cellular respiration > oxidative phosphorylation > NADH dehydrogenase complex > assembly (1):
Cc10_g01150
